A KEGG organism pathway
Organism: Sporosarcina psychrophila (Prokaryotes > Bacteria > Bacilli > Sporosarcina)
Projected from a reference pathway through KEGG orthologs, so not all of it need apply to this organism.

## Reaction sequence 1
1) GTP => 2,5-Diamino-6-(5-phospho-D-ribosylamino)pyrimidin-4(3H)-one. GTP + 4 H2O <=> Formate + 2,5-Diamino-6-(5-phospho-D-ribosylamino)pyrimidin-4(3H)-one + 2 Orthophosphate (R00425, EC 3.5.4.25). Catalysed by GTP cyclohydrolase II: AZE41_18265; 3,4-dihydroxy 2-butanone 4-phosphate synthase / GTP cyclohydrolase II: AZE41_06810.
2) 2,5-Diamino-6-(5-phospho-D-ribosylamino)pyrimidin-4(3H)-one => 5-Amino-6-(5'-phosphoribosylamino)uracil. 2,5-Diamino-6-(5-phospho-D-ribosylamino)pyrimidin-4(3H)-one + H2O <=> 5-Amino-6-(5'-phosphoribosylamino)uracil + Ammonia (R03459, EC 3.5.4.26). Catalysed by diaminohydroxyphosphoribosylaminopyrimidine deaminase / 5-amino-6-(5-phosphoribosylamino)uracil reductase: AZE41_18270.
3) 5-Amino-6-(5'-phosphoribosylamino)uracil => 5-Amino-6-(5'-phospho-D-ribitylamino)uracil. 5-Amino-6-(5'-phospho-D-ribitylamino)uracil + NADP+ <=> 5-Amino-6-(5'-phosphoribosylamino)uracil + NADPH + H+ (R03458, EC 1.1.1.193). Catalysed by diaminohydroxyphosphoribosylaminopyrimidine deaminase / 5-amino-6-(5-phosphoribosylamino)uracil reductase: AZE41_18270.
4) 5-Amino-6-(5'-phospho-D-ribitylamino)uracil => 5-Amino-6-(1-D-ribitylamino)uracil. 5-Amino-6-(5'-phospho-D-ribitylamino)uracil + H2O <=> 5-Amino-6-(1-D-ribitylamino)uracil + Orthophosphate (R07280, EC 3.1.3.104). Catalysed by 5-amino-6-(5-phospho-D-ribitylamino)uracil phosphatase: AZE41_16985.
5) New starting compound: D-Ribulose 5-phosphate => L-3,4-Dihydroxybutan-2-one 4-phosphate. D-Ribulose 5-phosphate <=> L-3,4-Dihydroxybutan-2-one 4-phosphate + Formate (R07281, EC 4.1.99.12). Catalysed by 3,4-dihydroxy 2-butanone 4-phosphate synthase / GTP cyclohydrolase II: AZE41_06810.
6) 5-Amino-6-(1-D-ribitylamino)uracil + L-3,4-Dihydroxybutan-2-one 4-phosphate => 6,7-Dimethyl-8-(D-ribityl)lumazine. 5-Amino-6-(1-D-ribitylamino)uracil + L-3,4-Dihydroxybutan-2-one 4-phosphate <=> 6,7-Dimethyl-8-(D-ribityl)lumazine + 2 H2O + Orthophosphate (R04457, EC 2.5.1.78). Catalysed by 6,7-dimethyl-8-ribityllumazine synthase: ribH (AZE41_06815).
7) 6,7-Dimethyl-8-(D-ribityl)lumazine => Riboflavin. 2 6,7-Dimethyl-8-(D-ribityl)lumazine <=> Riboflavin + 5-Amino-6-(1-D-ribitylamino)uracil (R00066, EC 2.5.1.9). Catalysed by riboflavin synthase: AZE41_06805.
8) Riboflavin => FMN. ATP + Riboflavin <=> ADP + FMN (R00549, EC 2.7.1.26). Catalysed by riboflavin kinase / FMN adenylyltransferase: AZE41_15305.
9) FMN => FAD. ATP + FMN <=> Diphosphate + FAD (R00161, EC 2.7.7.2). Catalysed by riboflavin kinase / FMN adenylyltransferase: AZE41_15305.

## Further reactions
* FMN => Reduced FMN. Reduced FMN + NADP+ <=> FMN + NADPH + H+ (R05706, EC 1.5.1.38). Catalysed by FMN reductase: AZE41_21270; FMN reductase (NADPH): AZE41_02205.
* Dimethylallyl diphosphate => Dimethylallyl phosphate. Dimethylallyl diphosphate + H2O <=> Dimethylallyl phosphate + Orthophosphate (R12896, EC 3.6.1.-). Catalysed by ADP-ribose diphosphatase: AZE41_06420, AZE41_13775.

Name of this pathway: Riboflavin metabolism - Sporosarcina psychrophila
KEGG pathway spsy00740
Class: Metabolism > Metabolism of cofactors and vitamins

## Modules complete in this genome
* Riboflavin biosynthesis, plants and bacteria, GTP => riboflavin/FMN/FAD (M00125)
